Organism: Campylobacter rectus RM3267. Proteins placed by automatic annotation (unreviewed entries).

Other members. Genes: mtnN (CAMRE0001_1759, B9CYE0)

Pathway: L-methionine biosynthesis via salvage pathway (amino-acid biosynthesis) in Campylobacter rectus RM3267.
